A KEGG organism pathway
Organism: Mycolicibacterium holsaticum (Prokaryotes > Bacteria > Actinomycetota > Mycolicibacterium)
Derived from the reference map by orthology, which does not show that the pathway is active here.
Only part of this genome's gene assignments is listed here.

Genes:
- rnc (K3U96_17045): ribonuclease III [K03685; EC 3.1.26.3]
- orn (K3U96_08910): oligoribonuclease [K13288; EC 3.1.-.-]

Name of this pathway: Ribosome biogenesis in eukaryotes - Mycolicibacterium holsaticum
KEGG pathway mhol03008
Class: Genetic Information Processing > Translation

Ribosomes are the cellular factories responsible for making proteins. In eukaryotes, ribosome biogenesis involves the production and correct assembly of four rRNAs and about 80 ribosomal proteins. It requires hundreds of factors not present in the mature particle. In the absence of these proteins, ribosome biogenesis is stalled and cell growth is terminated even under optimal growth conditions. The primary pre-rRNA transcript is assembled into the 90S pre-ribosome, which contains both 40S and 60S assembly factors. Within this complex, the pre-rRNA is cleaved. pre-60S ribosomes are subjected to several sequential processing steps in the nucleoplasm involving numerous assembly intermediates before it is exported to the cytoplasm and matured into the 60S ribosomal subunit. The pre-40S ribosome is matured to the small ribosomal subunit in the cytoplasm by cleavage.
